Elizabethkingia anophelis 356-17
================================

Carbohydrate-active enzymes of this genome, by CAZy family (locus or protein name [GenBank protein]).
Taxonomy ID: 1117645
Lineage: cellular organisms; Bacteria; Pseudomonadati; FCB group; Bacteroidota/Chlorobiota group; Bacteroidota; Flavobacteriia; Flavobacteriales; Weeksellaceae; Elizabethkingia
Glycoside Hydrolases (GH) in 65 proteins; GlycosylTransferases (GT) in 41 proteins; Polysaccharide Lyases (PL) in 3 proteins; Carbohydrate Esterases (CE) in 3 proteins; Carbohydrate-Binding Modules (CBM) in 10 proteins

GH1 (1): J2N99_03225 [UTG08461.1]
GH2 (4): J2N99_14810 [UTG09718.1]; J2N99_02135 [UTG08254.1]; J2N99_06840 [UTG09124.1]; J2N99_07490 [UTG09672.1]
GH3 (5): J2N99_05125 [UTG08817.1]; J2N99_06495 [UTG09060.1]; J2N99_03360 [UTG08486.1]; J2N99_05825 (BglX) [UTG08940.1]; J2N99_14380 [UTG06938.1]
GH5+CBM6 (1): J2N99_01205 [UTG08086.1]
GH13 (2): J2N99_06915 [UTG09139.1]; J2N99_14930 [UTG07042.1]
GH16 (1): J2N99_16310 [UTG07310.1]
GH18 (5): J2N99_04845 [UTG08764.1]; J2N99_12780 [UTG06638.1]; J2N99_12775 [UTG06637.1]; J2N99_06855 [UTG09127.1]; J2N99_15845 [UTG07223.1]
GH18+CE4+GT2 (1): J2N99_00995 [UTG08048.1]
GH19 (2): J2N99_12605 [UTG06604.1]; J2N99_18770 [UTG07763.1]
GH20 (4): J2N99_10725 [UTG06252.1]; J2N99_16735 [UTG07390.1]; J2N99_14750 [UTG07009.1]; J2N99_01360 [UTG08111.1]
GH23 (1): J2N99_16190 [UTG09723.1]
GH25 (1): J2N99_12245 [UTG06535.1]
GH27 (1): J2N99_15880 [UTG07230.1]
GH29 (6): J2N99_06020 [UTG08975.1]; J2N99_09480 [UTG06019.1]; J2N99_19080 [UTG07822.1]; J2N99_03365 [UTG08487.1]; J2N99_02130 [UTG08253.1]; J2N99_14820 [UTG07021.1]
GH29+CBM32 (1): J2N99_03475 [UTG08507.1]
GH31+CBM32 (1): J2N99_18145 [UTG07649.1]
GH35 (1): J2N99_07310 [UTG09205.1]
GH36 (1): J2N99_15910 [UTG09721.1]
GH37 (1): J2N99_01705 [UTG08171.1]
GH43+CBM32 (1): J2N99_18415 [UTG07700.1]
GH63 (1): J2N99_18005 [UTG07622.1]
GH65 (1): J2N99_01760 [UTG08182.1]
GH73 (1): J2N99_02085 [UTG08245.1]
GH73+CBM50+CBM50 (1): J2N99_12510 [UTG06588.1]
GH88 (1): J2N99_15930 [UTG07239.1]
GH89 (1): J2N99_06430 [UTG09047.1]
GH92 (3): J2N99_17830 [UTG07590.1]; J2N99_11475 [UTG06389.1]; J2N99_06445 [UTG09050.1]
GH95 (2): J2N99_06810 [UTG09118.1]; J2N99_12925 [UTG06667.1]
GH97 (2): J2N99_18010 [UTG07623.1]; J2N99_08130 [UTG09360.1]
GH109 (1): J2N99_01940 [UTG08217.1]
GH123 (1): J2N99_14735 [UTG07006.1]
GH125 (1): J2N99_17875 [UTG07599.1]
GH130 (2): J2N99_00520 [UTG07959.1]; J2N99_00085 [UTG07875.1]
GH144 (1): J2N99_05830 [UTG08941.1]
GH154 (1): J2N99_15240 [UTG07104.1]
GH171 (1): J2N99_13965 [UTG06864.1]
GHnc (1): J2N99_07185 [UTG09181.1]
GT1 (1): J2N99_11170 [UTG06336.1]
GT2 (15): J2N99_05680 [UTG08917.1]; J2N99_04090 [UTG08624.1]; J2N99_17935 [UTG07610.1]; J2N99_03100 [UTG08438.1]; J2N99_05675 [UTG08916.1]; J2N99_10315 [UTG06177.1]; J2N99_02180 [UTG08263.1]; J2N99_18650 [UTG07740.1]; J2N99_10745 [UTG06256.1]; J2N99_15905 [UTG07235.1]; J2N99_10785 [UTG09695.1]; J2N99_05690 [UTG08918.1]; J2N99_05665 [UTG08914.1]; J2N99_05695 [UTG08919.1]; J2N99_10770 [UTG06261.1]
GT4 (9): J2N99_05640 [UTG09657.1]; J2N99_05700 [UTG08920.1]; J2N99_05530 [UTG08889.1]; J2N99_10775 [UTG06262.1]; J2N99_02015 [UTG08231.1]; J2N99_05655 [UTG08912.1]; J2N99_06500 (BshA) [UTG09061.1]; J2N99_18660 [UTG07742.1]; J2N99_05645 [UTG08910.1]
GT5 (2): J2N99_05380 (fragment) [UTG08862.1]; J2N99_17890 [UTG07601.1]
GT8 (1): J2N99_05685 [UTG09658.1]
GT19 (1): J2N99_11030 (LpxB) [UTG06309.1]
GT28 (1): J2N99_09875 (MurG) [UTG06094.1]
GT30 (1): J2N99_10890 [UTG09696.1]
GT32 (2): J2N99_04290 [UTG08662.1]; J2N99_12295 [UTG06545.1]
GT35 (1): J2N99_14715 (GlgP) [UTG07002.1]
GT51 (2): J2N99_08940 [UTG09518.1]; J2N99_02445 (MtgA) [UTG08315.1]
GT119 (2): J2N99_09285 (RodA) [UTG09579.1]; J2N99_09870 [UTG06093.1]
GT129 (1): J2N99_05660 [UTG08913.1]
GTnc (1): J2N99_05085 [UTG08812.1]
PL8 (2): J2N99_04940 [UTG08783.1]; J2N99_04935 [UTG08782.1]
PL35 (1): J2N99_04915 [UTG08778.1]
CE11 (1): J2N99_03680 [UTG08547.1]
CE14 (1): J2N99_10940 (Bshb1) [UTG06293.1]
CBM13 (1): J2N99_17530 [UTG07533.1]
CBM20+CBM20+GH77 (1): J2N99_11160 [UTG06334.1]
CBM32 (1): J2N99_16650 [UTG07374.1]
CBM48+GH13 (1): J2N99_17885 (GlgB) [UTG09743.1]
CBM50+CBM50+CBM50+CBM50 (1): J2N99_08020 [UTG09340.1]